Cysteine biosynthesis in Rhodobacter capsulatus SB 1003

Genome GCF_000021865.1 (Alphaproteobacteria); 7 of 8 orthologous groups present.

- MET3, Sulfate adenylyltransferase small subunit (COG2046; EC 2.7.7.4): RCAP_RS13940 (WP_013068523.1, 568 aa)
- CysC, Adenylylsulfate kinase (COG0529; EC 2.7.1.25): RCAP_RS13940 (WP_013068523.1, 568 aa)
- CysH, Phosphoadenylyl sulfate (PAPS) reductase (COG0175; EC 1.8.4.8): RCAP_RS07900 (WP_013067317.1, 254 aa)
- CysJ, Sulfite reductase alpha subunit (flavoprotein) (COG0369; EC 1.8.1.2): RCAP_RS14870 (WP_013068707.1, 735 aa)
- CysI, Sulfite reductase beta subunit (hemoprotein) (COG0155; EC 1.8.1.2): RCAP_RS07905 (WP_013067318.1, 553 aa)
- CysE, Serine acetyltransferase (COG1045; EC 2.3.1.30): RCAP_RS08425 (WP_013067424.1, 272 aa), RCAP_RS11110 (WP_013067955.1, 319 aa)
- CysK, Cysteine synthase (COG0031; EC 2.5.1.47): RCAP_RS12570 (WP_013068246.1, 324 aa), RCAP_RS14600 (WP_013068655.1, 342 aa)
Not found in this genome: CysN (COG2895)
